Thiamine metabolism - Streptomyces chengbuensis
KEGG pathway sche00730
Organism: Streptomyces chengbuensis (Prokaryotes > Bacteria > Actinomycetota > Streptomyces)
The steps and any description are KEGG's general ones. This genome's genes are matched to them by orthology.
Class: Metabolism > Metabolism of cofactors and vitamins

Thiamine biosynthesis, prokaryotes, AIR (+ DXP/glycine) => TMP/TPP (module M00895, partly present):
1. Sulfur-carrier protein => Adenylyl-[sulfur-carrier protein]. Reaction R07459. No gene is listed for this step.
2. Adenylyl-[sulfur-carrier protein] => Thiocarboxy-[sulfur-carrier protein]. Reaction R07461. No gene is listed for this step.
3. New starting compound: Glycine => Iminoglycine. Glycine + Oxygen <=> Iminoglycine + Hydrogen peroxide (R07463, EC 1.4.3.19). Catalysed by glycine oxidase: thiO (QRN89_08795).
4. 1-Deoxy-D-xylulose 5-phosphate + Iminoglycine + Thiocarboxy-[sulfur-carrier protein] => 2-[(2R,5Z)-2-Carboxy-4-methylthiazol-5(2H)-ylidene]ethyl phosphate. 1-Deoxy-D-xylulose 5-phosphate + Iminoglycine + Thiocarboxy-[sulfur-carrier protein] <=> 2-[(2R,5Z)-2-Carboxy-4-methylthiazol-5(2H)-ylidene]ethyl phosphate + Sulfur-carrier protein + 2 H2O (R10247, EC 2.8.1.10). Catalysed by thiazole synthase: QRN89_08805.
5. 2-[(2R,5Z)-2-Carboxy-4-methylthiazol-5(2H)-ylidene]ethyl phosphate => 2-(2-Carboxy-4-methylthiazol-5-yl)ethyl phosphate. Reaction R09977. No gene is listed for this step.
6. New starting compound: Aminoimidazole ribotide => 4-Amino-2-methyl-5-(phosphooxymethyl)pyrimidine. Aminoimidazole ribotide + S-Adenosyl-L-methionine <=> 4-Amino-2-methyl-5-(phosphooxymethyl)pyrimidine + 5'-Deoxyadenosine + L-Methionine + Formate + CO (R03472, EC 4.1.99.17). Catalysed by phosphomethylpyrimidine synthase: thiC (QRN89_17430).
7. 4-Amino-2-methyl-5-(phosphooxymethyl)pyrimidine => 4-Amino-5-hydroxymethyl-2-methylpyrimidine diphosphate. ATP + 4-Amino-2-methyl-5-(phosphooxymethyl)pyrimidine <=> ADP + 4-Amino-5-hydroxymethyl-2-methylpyrimidine diphosphate (R04509, EC 2.7.4.7). Catalysed by hydroxymethylpyrimidine/phosphomethylpyrimidine kinase: thiD (QRN89_24960).
8. 4-Amino-5-hydroxymethyl-2-methylpyrimidine diphosphate + 2-(2-Carboxy-4-methylthiazol-5-yl)ethyl phosphate => Thiamin monophosphate. 4-Amino-5-hydroxymethyl-2-methylpyrimidine diphosphate + 2-(2-Carboxy-4-methylthiazol-5-yl)ethyl phosphate <=> Thiamin monophosphate + Diphosphate + CO2 (R10712, EC 2.5.1.3). Catalysed by thiamine-phosphate pyrophosphorylase: thiE (QRN89_08775).
9. Thiamin monophosphate => Thiamin diphosphate. ATP + Thiamin monophosphate <=> ADP + Thiamin diphosphate (R00617, EC 2.7.4.16). Catalysed by thiamine-monophosphate kinase: QRN89_24955.

Thiamine salvage pathway, HMP/HET => TMP (module M00899, partly present):
1. 5-(2-Hydroxyethyl)-4-methylthiazole => 4-Methyl-5-(2-phosphooxyethyl)thiazole. Reaction R04448. No gene is listed for this step.
2. New starting compound: 4-Amino-5-hydroxymethyl-2-methylpyrimidine => 4-Amino-2-methyl-5-(phosphooxymethyl)pyrimidine. ATP + 4-Amino-5-hydroxymethyl-2-methylpyrimidine <=> ADP + 4-Amino-2-methyl-5-(phosphooxymethyl)pyrimidine (R03471, EC 2.7.1.49). Catalysed by hydroxymethylpyrimidine/phosphomethylpyrimidine kinase: thiD.
3. 4-Amino-2-methyl-5-(phosphooxymethyl)pyrimidine => 4-Amino-5-hydroxymethyl-2-methylpyrimidine diphosphate. Reaction R04509 (thiD), as in step 7 of module M00895.
4. 4-Amino-5-hydroxymethyl-2-methylpyrimidine diphosphate + 4-Methyl-5-(2-phosphooxyethyl)thiazole => Thiamin monophosphate. 4-Amino-5-hydroxymethyl-2-methylpyrimidine diphosphate + 4-Methyl-5-(2-phosphooxyethyl)thiazole <=> Diphosphate + Thiamin monophosphate (R03223, EC 2.5.1.3). Catalysed by thiamine-phosphate pyrophosphorylase: thiE.

Further reactions:
Thiamin monophosphate => Thiamine. Thiamin monophosphate + H2O <=> Thiamine + Orthophosphate (R02135, EC 3.1.3.100). Catalysed by ribosome biogenesis GTPase / thiamine phosphate phosphatase: rsgA (QRN89_22985), rsgA (QRN89_27300).
Thiamin diphosphate => Thiamin monophosphate. Thiamin diphosphate + H2O <=> Thiamin monophosphate + Orthophosphate (R00615, EC 3.6.1.-). Catalysed by ribosome biogenesis GTPase / thiamine phosphate phosphatase: rsgA.
Thiamin diphosphate => Thiamin triphosphate. Thiamin diphosphate + ADP <=> Thiamin triphosphate + AMP (R11319, EC 2.7.4.3). Catalysed by adenylate kinase: QRN89_20790.
D-Glyceraldehyde 3-phosphate + Pyruvate => 1-Deoxy-D-xylulose 5-phosphate. Pyruvate + D-Glyceraldehyde 3-phosphate <=> 1-Deoxy-D-xylulose 5-phosphate + CO2 (R05636, EC 2.2.1.7). Catalysed by 1-deoxy-D-xylulose-5-phosphate synthase: dxs (QRN89_26765), dxs (QRN89_31190).
[Enzyme]-cysteine + L-Cysteine => [Enzyme]-S-sulfanylcysteine. [Enzyme]-cysteine + L-Cysteine <=> [Enzyme]-S-sulfanylcysteine + L-Alanine (R07460, EC 2.8.1.7). Catalysed by cysteine desulfurase: QRN89_09015, QRN89_24520.
